Organism: Spelaeicoccus albus. Proteins placed by automatic annotation (unreviewed entries).

Other members. Genes: BJY26_003702 (A0A7Z0IJG6)

Pathway: acetoin degradation (ketone degradation) in Spelaeicoccus albus.
